Amino Acid Metabolism in Sulfurospirillum barnesii SES 3
Subsystem of EMBL GEMs Sulfurospirillum barnesii SES 3, a genome-scale metabolic model of Sulfurospirillum barnesii SES 3. It holds 4 reactions and 5 genes.
The model file names no subsystems; reactions are grouped by the subsystem or pathway that their identifiers have in BiGG, VMH, KEGG or MetaCyc, so a group may be only a fragment of its pathway.

1. Carboxyspermidine dehydrogenase (CSPMDDH), EC 1.5.1.43
   L-Aspartate 4-semialdehyde + H+ + NADPH + Putrescine → H2O + NADP+ + Carboxyspermidine  (cytosol)
   Genes: WP_014770424.1

2. Carboxynorspermidine decarboxylase (CSPMDDC), EC 4.1.1.96
   H+ + Carboxyspermidine → CO2 + Spermidine  (cytosol)
   Genes: WP_014770421.1

3. PUTA3, EC 1.2.1.88
   L-Glutamate 5-semialdehyde + H2O + NAD+ → L-Glutamate + 2 H+ + NADH  (cytosol)
   Genes: WP_014768577.1

4. Ornithine transacetylase (ORNTAC), EC 2.3.1.35
   N2-Acetyl-L-ornithine + L-Glutamate ⇌ N-Acetyl-L-glutamate + Ornithine  (cytosol)
   Genes: WP_014768993.1 or WP_014769840.1

Genes: WP_014770421.1, WP_014770424.1, WP_014768993.1, WP_014769840.1, WP_014768577.1